# Secondary metabolism > terpenoids > carotenoid biosynthesis > xanthophylls > carotenoid hydroxylase activities > carotenoid beta-ring hydroxylase (BCH)

Organism: Acer truncatum
Source: MapMan bin assignment (PLAZA 5.0)

Genes assigned to this bin (2):
- Atru.chr1.359
- Atru.chr9.2135

Identifier: 9.1.6.2.1.1
Parent bin: Secondary metabolism > terpenoids > carotenoid biosynthesis > xanthophylls > carotenoid hydroxylase activities
